MapMan bin: Protein modification > targeting peptide maturation > endomembrane system > gamma secretase complex > component APH1
Species: Chenopodium quinoa
Database: MapMan bin assignment (MapMan store resource 546)
Identifier: 18.11.1.5.4
Parent bin: Protein modification > targeting peptide maturation > endomembrane system > gamma secretase complex

Genes assigned to this bin (2):
- aur62002287-ra
- aur62015408-ra
